A0A8I5ZPQ9
Organism: Rattus norvegicus (translated from human by orthology)
Evidence: text mining, prediction, high-throughput screens or automatic expansion of pathway diagrams; not curated as such by hand
Identifier: A0A8I5ZPQ9

Text-mined or predicted regulation:
- Transcription factors without a cited paper, each regulates transcription of A0A8I5ZPQ9: A0A0G2JXN7, A6JL80, Rfx1 [ReMap, DoRothEA confidence D]; A0A8I5ZMQ8, A6IHU9, Egr1, Fos, Hnf4a, Tfap2c [PAZAR, DoRothEA confidence D]; A0A8I6ASJ8, A6HJD2, A6JMJ5, Jund [ENCODE-proximal]; Ets1 [ARACNe-GTEx, PAZAR, DoRothEA confidence D]; Zzz3 [ENCODE-proximal, ReMap, DoRothEA confidence D]